Amino acids and related molecules in Colwellia marinimaniae MTCD1
Subsystem of EMBL GEMs Colwellia marinimaniae MTCD1, a genome-scale metabolic model of Colwellia marinimaniae MTCD1. It holds 5 reactions and 2 genes.
The model file names no subsystems; reactions are grouped by the subsystem or pathway that their identifiers have in BiGG, VMH, KEGG or MetaCyc, so a group may be only a fragment of its pathway.

1. Dihydroxy acid dehydratase  2 3 dihydroxy 3 methylpentanoate
   (R)-2,3-Dihydroxy-3-methylpentanoate => H2O + R 2 Oxo 3 methylpentanoate  (cytosol)

2. Isoleucine dehydrogenase, EC 1.4.1.20, 1.4.1.9
   H2O + L-Isoleucine + NAD+ <=> H+ + NADH + Ammonium + R 2 Oxo 3 methylpentanoate  (cytosol)
   Genes: WP_057180763.1

3. Ornithine carbamoyltransferase, EC 2.1.3.3
   Carbamoyl phosphate + L Ornithine <=> L-Citrulline + H+ + Phosphate  (cytosol)
   Genes: WP_057179488.1

4. Ornithine transaminase, EC 2.6.1.13
   2-Oxoglutarate + L Ornithine => L-Glutamate + L-Glutamate 5-semialdehyde  (cytosol)

5. 5 deoxyribos 5 ylhomocysteinase, EC 4.4.1.21
   H2O + S-Ribosyl-L-homocysteine => L-Homocysteine + D-Ribose  (cytosol)

Genes: WP_057180763.1, WP_057179488.1